Leptospira santarosai U233

Carbohydrate-active enzymes of this genome, by CAZy family (locus or protein name [GenBank protein]).
Taxonomy ID: 28183
Lineage: cellular organisms; Bacteria; Pseudomonadati; Spirochaetota; Leptospiria; Leptospirales; Leptospiraceae; Leptospira
Glycoside Hydrolases (GH) in 13 proteins; GlycosylTransferases (GT) in 49 proteins; Carbohydrate Esterases (CE) in 1 proteins; Carbohydrate-Binding Modules (CBM) in 6 proteins

GH3 (1): XB15_01740 [AVV79515.1]
GH5 (1): XB15_03443 [AVV81180.1]
GH13 (1): XB15_01143 [AVV78929.1]
GH18 (2): XB15_02598 [AVV80344.1]; XB15_03207 [AVV80947.1]
GH23 (2): XB15_03476 [AVV81213.1]; XB15_01449 [AVV79227.1]
GH36 (1): XB15_01323 [AVV79107.1]
GH42 (1): XB15_00432 [AVV78233.1]
GH102 (1): XB15_00745 [AVV78535.1]
GH171 (2): XB15_02432 [AVV80180.1]; XB15_02863 [AVV80607.1]
GHnc (1): XB15_00321 [AVV78124.1]
GT2 (17): XB15_00855 [AVV78645.1]; XB15_01251 [AVV79036.1]; XB15_02300 [AVV80050.1]; XB15_00847 [AVV78637.1]; XB15_00857 [AVV78647.1]; XB15_01981 [AVV79750.1]; XB15_01304 [AVV79088.1]; XB15_00849 [AVV78639.1]; XB15_02470 [AVV80216.1]; XB15_00848 [AVV78638.1]; XB15_01039 [AVV78825.1]; XB15_01539 [AVV79316.1]; XB15_00856 [AVV78646.1]; XB15_01262 [AVV79047.1]; XB15_01062 [AVV78848.1]; XB15_02938 [AVV80682.1]; XB15_02936 [AVV80680.1]
GT4 (11): XB15_02541 [AVV80287.1]; XB15_00333 [AVV78136.1]; XB15_00077 [AVV77882.1]; XB15_02039 [AVV79807.1]; XB15_03389 [AVV81126.1]; XB15_00078 [AVV77883.1]; XB15_00076 [AVV77881.1]; XB15_02653 [AVV80399.1]; XB15_00870 (fragment) [AVV78660.1]; XB15_01799 [AVV79573.1]; XB15_00866 [AVV78656.1]
GT9 (2): XB15_01602 [AVV79379.1]; XB15_02542 [AVV80288.1]
GT19 (1): XB15_02878 [AVV80622.1]
GT26 (1): XB15_01058 [AVV78844.1]
GT28 (1): XB15_01820 [AVV79594.1]
GT30 (1): XB15_02266 [AVV80018.1]
GT51 (6): XB15_01887 [AVV79661.1]; XB15_00181 [AVV77986.1]; XB15_01958 [AVV79730.1]; XB15_01087 [AVV78873.1]; XB15_02555 [AVV80301.1]; XB15_00227 [AVV78032.1]
GT89 (2): XB15_01816 [AVV79590.1]; XB15_01051 [AVV78837.1]
GT119 (2): XB15_02340 [AVV80090.1]; XB15_01821 [AVV79595.1]
GT121 (2): XB15_02540 [AVV80286.1]; XB15_02469 [AVV80215.1]
GTnc (3): XB15_01444 [AVV79222.1]; XB15_00860 [AVV78650.1]; XB15_03390 [AVV81127.1]
CE11 (1): XB15_02647 [AVV80393.1]
CBM50 (4): XB15_00734 [AVV78524.1]; XB15_02408 [AVV80157.1]; XB15_01203 [AVV78988.1]; XB15_02796 [AVV80540.1]
CBM50+CBM50 (1): XB15_00179 [AVV77984.1]
CBMnc (1): XB15_00767 [AVV78557.1]